Clusters of the STRING functional association network
Organism: Pseudosulfitobacter pseudonitzschiae
Each line gives the genes, then the name.

fadE, carC, SHE90529.1, paaF, lcfB -> Mixed, incl. Enoyl-CoA hydratase/isomerase, and Acyl-coenzyme A thioesterase 13
rpsC, rpsQ, rpsH, rpsM, rpsK, rpsD -> rRNA-binding
SHF90484.1, SHF90513.1, SHF90537.1, SHF90563.1, SHF90612.1 -> Mixed, incl. Enoyl-(Acyl carrier protein) reductase, and Acyl-CoA dehydrogenase, C-terminal domain
SHE41121.1, katA, SHE56841.1, SHF95136.1, SHG00052.1 -> Mixed, incl. Catalase activity, and Serine-pyruvate aminotransferase/2-aminoethylphosphonate-pyruvate transaminase
phaJ-2, SHG18066.1, SHG18097.1, SHG18128.1, SHG18157.1, fadE-3, fadJ-3, SHG18235.1, SHG19432.1, mmgC-4, citA, fabG-16, liuE-2, SHG19545.1, SHG19572.1, SHG19599.1, fadE-5, echA8-3, SHG17926.1, carC-3, SHG19702.1, SHG19727.1, SHG17954.1, SHG17980.1, SHG18008.1, SHG32615.1 -> Mixed, incl. Geraniol degradation, and Acyl-CoA oxidase/dehydrogenase, middle domain
SHG19432.1, mmgC-4, citA, liuE-2, SHG19545.1, SHG19572.1, SHG19599.1, fadE-5, echA8-3, carC-3, SHG32615.1 -> Mixed, incl. Geraniol degradation, and Acyl-CoA oxidase/dehydrogenase, middle domain
SHG19432.1, mmgC-4, citA, SHG19545.1, SHG19572.1 -> Mixed, incl. Citrate synthase, and Methylcrotonoyl-CoA carboxylase beta chain MCCB/AccD1-like
phaJ-2, SHG18066.1, SHG18097.1, SHG18128.1, SHG18157.1, fadE-3, fadJ-3, SHG18235.1, fabG-16, SHG17980.1, SHG18008.1 -> Mixed, incl. MaoC like domain, and Transglutaminase-like superfamily
SHG18097.1, SHG18128.1, SHG18157.1, fadE-3, fadJ-3 -> Mixed, incl. Transglutaminase-like superfamily, and MaoC like domain
SHF90058.1, SHF90087.1, fadJ-2, paaJ, fadE-2 -> Mixed, incl. 3-hydroxyacyl-CoA dehydrogenase, conserved site, and Propionate metabolic process, methylcitrate cycle
SHG17794.1, caiD-4, SHG17850.1, SHG17877.1, SHG17903.1 -> Mixed, incl. Leucine binding, and Enoyl-CoA hydratase/isomerase, conserved site
SHG19903.1, SHG19929.1, echA8-4, fadH-2, mmgC-5 -> 1,4-dihydroxy-2-naphthoyl-CoA thioesterase activity, and Acyl-CoA dehydrogenase, conserved site
SHE65693.1, qorA, acd, acdA, rhlG, fabG-2, SHE65994.1, SHE66024.1, SHE66049.1, tsaQ1, SHE66390.1, fabG-3, tsaC1, bbsG, caiD, entE -> Mixed, incl. Short-chain dehydrogenase/reductase, conserved site, and Acyl-CoA dehydrogenase-like, C-terminal
SHE65693.1, qorA, acd, acdA, rhlG, fabG-2 -> Mixed, incl. MaoC-like dehydratase domain, and Acyl-CoA dehydrogenase, C-terminal domain
SHE66049.1, fabG-3, tsaC1, bbsG, caiD, entE -> Mixed, incl. Acyl-CoA dehydrogenase family member 10/11, N-terminal, and Sphingolipid metabolism
mch, ccrA2, mcd, mcl1, phaJ -> Mixed, incl. Citrate lyase beta subunit-like, and Acetate catabolic process
SHG18295.1, SHG18325.1, SHG18350.1, SHG18380.1, SHG18407.1, SHG18436.1, SHG18464.1, SHG18491.1, SHG18518.1, SHG18568.1, SHG18598.1, SHG18625.1, SHG18706.1, SHG18736.1, SHG18765.1, SHG18794.1, SHG18822.1, SHG18853.1, SHG18880.1, SHG18908.1, SHG18935.1, SHG18964.1, SHG18991.1, fadE-4, SHG19048.1 -> Mixed, incl. Oxidoreductase activity, acting on the CH-CH group of donors, with a flavin as acceptor, and Peptidyl-lysine acetylation
SHG18295.1, SHG18325.1, SHG18350.1, SHG18380.1, SHG18407.1, SHG18436.1, SHG18464.1, SHG18491.1, SHG18518.1, SHG18568.1, SHG18598.1, SHG18625.1 -> Mixed, incl. Acyl-CoA dehydrogenase, C-terminal domain, and MmgE/PrpD N-terminal domain
SHG18464.1, SHG18491.1, SHG18518.1, SHG18568.1, SHG18598.1, SHG18625.1 -> Acyl-CoA dehydrogenase, C-terminal domain, and MmgE/PrpD N-terminal domain
SHG18295.1, SHG18325.1, SHG18350.1, SHG18380.1, SHG18407.1, SHG18436.1 -> Mixed, incl. Sterol catabolic process, and NMT1-like family
SHG18822.1, SHG18853.1, SHG18880.1, SHG18908.1, SHG18935.1, SHG18964.1 -> Mixed, incl. Peptidyl-lysine acetylation, and Sterol catabolic process
rplU, rplK, rplA, rplJ, rplL -> Large ribosomal subunit rRNA binding, and Ribosomal protein L7/L12, C-terminal/adaptor protein ClpS-like
SHG23633.1, SHG23650.1, SHG23698.1, SHG23717.1, SHG23744.1 -> Mixed, incl. Iron-containing alcohol dehydrogenase, and 3-hydroxyacyl-CoA dehydrogenase, NAD binding domain
SHE50256.1, SHE50283.1, mmgC, SHE50342.1, SHE50373.1, SHE50406.1, acsA, SHE50467.1, SHE50501.1, accA1, liuE, echA8, SHE50632.1, birA, fabI, pccB, fabH, plsX, SHE59838.1, accA1-2, scpA-2, fabF, acpP, SHE83155.1, SHE83407.1, scpA-3, SHE98548.1, SHE85016.1, accA, SHF29928.1, fabI-2, fabB, fabA, tsaC1-2, accD, accC, accB, fabD, acpP-2, fabF-2, accC-2, SHG32425.1, SHG32459.1, SHG32493.1, paaJ-2, fabG-19, SHG32583.1, SHG32648.1, SHG35722.1, SHG35757.1, SHG35786.1, SHG36027.1, SHG36069.1 -> Mixed, incl. Fatty acid biosynthetic process, and propionyl-CoA carboxylase activity
birA, fabI, pccB, fabH, plsX, SHE59838.1, accA1-2, scpA-2, fabF, acpP, SHE83155.1, SHE83407.1, scpA-3, SHE98548.1, SHE85016.1, accA, SHF29928.1, fabI-2, fabB, fabA, tsaC1-2, accD, accC, accB, fabD, acpP-2, fabF-2, accC-2, SHG32425.1, SHG32459.1, SHG32493.1, paaJ-2, fabG-19, SHG32648.1, SHG35722.1, SHG35757.1, SHG35786.1, SHG36027.1, SHG36069.1 -> Fatty acid biosynthetic process, and propionyl-CoA carboxylase activity
birA, pccB, accA1-2, scpA-2, scpA-3, SHE98548.1, SHE85016.1, accA, accD, accC, accB, accC-2, SHG32425.1, SHG32459.1, SHG32493.1, paaJ-2, fabG-19, SHG32648.1, SHG35722.1, SHG35757.1, SHG35786.1, SHG36027.1 -> CoA carboxylase activity, and Methylmalonyl-CoA mutase
birA, accA, accD, accC, accB, accC-2, SHG32493.1, SHG32648.1, SHG35722.1, SHG35757.1, SHG35786.1, SHG36027.1 -> CoA carboxylase activity
birA, accA, accD, accC, accB, SHG32648.1 -> acetyl-CoA carboxylase complex, and Biotin-protein ligase activity
pccB, accA1-2, scpA-2, scpA-3, SHE98548.1, SHE85016.1 -> Mixed, incl. Methylmalonyl-CoA mutase, and Acetyl-CoA carboxylase carboxyl transferase, beta subunit
fabI, fabH, plsX, SHE59838.1, fabF, acpP, SHE83155.1, SHE83407.1, SHF29928.1, fabI-2, fabB, fabA, tsaC1-2, fabD, acpP-2, fabF-2 -> Fatty acid synthase activity, and Acyl carrier protein (ACP)
fabI, fabF, acpP, fabI-2, fabB, fabA, tsaC1-2, fabD, acpP-2, fabF-2 -> Fatty acid synthase activity, and Acyl carrier protein (ACP)
fabI, fabI-2, fabB, fabA, tsaC1-2 -> Enoyl-[acyl-carrier-protein] reductase (NADH), and FabA-like domain
mmgC, SHE50342.1, SHE50373.1, SHE50406.1, acsA, SHE50467.1, SHE50501.1, accA1, liuE, echA8, SHG32583.1 -> Mixed, incl. propionyl-CoA carboxylase activity, and HMG-CoA lyase
mmgC, SHE50467.1, accA1, liuE, echA8, SHG32583.1 -> Mixed, incl. methylcrotonoyl-CoA carboxylase complex, and HMG-CoA lyase
SHE50342.1, SHE50373.1, SHE50406.1, acsA, SHE50501.1 -> Mixed, incl. AMP binding, and One carbon pool by folate
SHG19777.1, SHG19802.1, SHG19823.1, fabG-17, SHG19876.1 -> Mixed, incl. NmrA-like family, and Helix-turn-helix domain
SHF45524.1, paaK, paaI, pcaF, paaA, paaB, paaC, paaD, paaE, paaZ, paaX, SHG29225.1, SHG29252.1, SHG29286.1, SHG29314.1, SHG29340.1, SHG28887.1, SHG28917.1, SHG28943.1, SHG28966.1, SHG28989.1, SHG29018.1, SHG29043.1, SHG29067.1 -> Phenylacetate catabolic process, and Oxidoreductase FAD-binding domain
paaK, paaI, paaA, paaB, paaC, paaD, paaE, paaZ, paaX, SHG29225.1, SHG29252.1, SHG29286.1, SHG29314.1, SHG29340.1, SHG29043.1, SHG29067.1 -> Phenylacetate catabolic process
paaA, paaB, paaC, paaD, paaE -> 1,2-phenylacetyl-CoA epoxidase, subunit A/C, and Phenylacetic acid degradation B
rpmF, rpmB, rpmE, rplS, rpmH, rpmI, rplT, rpsU, rpmG, rpsT -> Mixed, incl. L28p-like, and Zinc-binding ribosomal protein
